Protein biosynthesis > ribosome biogenesis > small ribosomal subunit (SSU) > SSU processome > pre-40S ribosomal subunit nuclear assembly > UtpB module > assembly factor (UTP12)
Zea mays, MapMan bin assignment (PLAZA 5.0)

Identifier: 17.1.3.2.1.3.3
Parent bin: Protein biosynthesis > ribosome biogenesis > small ribosomal subunit (SSU) > SSU processome > pre-40S ribosomal subunit nuclear assembly > UtpB module

Genes assigned to this bin (1):
- LOC100501489 (uncharacterized LOC100501489)
